Receptor: LY96
Organism: Callithrix jacchus

Ligands in cell-cell communication lists:
DAZAP1: listed by ConnectomeDB2025; inferred from the human pair; PMID 24097189
ENSCJAG00000001964: listed by ConnectomeDB2025; inferred from the human pair; PMID 16754682
ENSCJAG00000013038: listed by ConnectomeDB2025; inferred from the human pair; PMID 18991397
HMGB1 (High mobility group protein B1): listed by ConnectomeDB2025; inferred from the human pair; PMID 25559892
HSP90B1: listed by ConnectomeDB2025; inferred from the human pair; PMID 11912201
S100A8: listed by ConnectomeDB2025; inferred from the human pair; PMID 17767165